Target: Creg1
Organism: Mus musculus (translated from human by orthology)
Evidence: text mining, prediction, high-throughput screens or automatic expansion of pathway diagrams; not curated as such by hand
Identifier: O88668
Protein name: Protein CREG1

Text-mined or predicted regulation:
Tp53 (Cellular tumor antigen p53) regulates transcription of Creg1 [PAZAR, DoRothEA confidence D; PMID 21394211]
Transcription factors without a cited paper, each regulates transcription of Creg1: Cebpa, Stat1 [ARACNe-GTEx, PAZAR, DoRothEA confidence D]; Ctcf, Fos, Foxp1, Hnf4a, Mitf, Prdm14, Tal1 [PAZAR, DoRothEA confidence D]; Sox6 [ReMap, DoRothEA confidence D]; Zeb2 [ARACNe-GTEx, ReMap, DoRothEA confidence C]